Organism: Desulfotruncus arcticus DSM 17038. Proteins placed by automatic annotation (unreviewed entries).

Member: glycerol-3-phosphate dehydrogenase [NAD(P)(+)] (EC 1.1.1.94); glycerol-3-phosphate dehydrogenase (NAD(+)) (EC 1.1.1.8). Genes: gpsA (SAMN05660649_00157, A0A1I2N088)
  sn-glycerol 3-phosphate + NAD(+) = dihydroxyacetone phosphate + NADH + H(+) [RHEA:11092]
  sn-glycerol 3-phosphate + NADP(+) = dihydroxyacetone phosphate + NADPH + H(+) [RHEA:11096]

Pathway: glycerophospholipid metabolism (membrane lipid metabolism) in Desulfotruncus arcticus DSM 17038.
